Organism: Desulfitobacterium dichloroeliminans LMG P-21439. Proteins placed by automatic annotation (unreviewed entries).

Sub-pathway: 5-aminolevulinate from L-glutamyl-tRNA(Glu)
Step 1 of 2: glutamyl-tRNA reductase (EC 1.2.1.70). Genes: hemA (Desdi_2319, L0F9P0)
  (S)-4-amino-5-oxopentanoate + tRNA(Glu) + NADP(+) = L-glutamyl-tRNA(Glu) + NADPH + H(+) [RHEA:12344]
Step 2 of 2: glutamate-1-semialdehyde 2,1-aminomutase (EC 5.4.3.8). Genes: hemL (Desdi_2312, L0F9W4)
  (S)-4-amino-5-oxopentanoate = 5-aminolevulinate [RHEA:14265]

Sub-pathway: coproporphyrinogen-III from 5-aminolevulinate
Step 1 of 4: porphobilinogen synthase (EC 4.2.1.24). Genes: Desdi_2315 (L0FAQ1)
  2 5-aminolevulinate = porphobilinogen + 2 H2O + H(+) [RHEA:24064]
Step 2 of 4: hydroxymethylbilane synthase (EC 2.5.1.61). Genes: hemC (Desdi_2318, L0F7C4)
  4 porphobilinogen + H2O = hydroxymethylbilane + 4 NH4(+) [RHEA:13185]

Pathway: protoporphyrin-IX biosynthesis (porphyrin-containing compound metabolism) in Desulfitobacterium dichloroeliminans LMG P-21439.
